Thiamine biosynthesis in Glaesserella parasuis SH0165

Genome GCF_000021885.1 (Gammaproteobacteria); 5 of 11 orthologous groups present.

- ThiD, Hydroxymethylpyrimidine/phosphomethylpyrimidine kinase (COG0351; EC 2.7.1.49;EC 2.7.4.7): HAPS_RS08955 (WP_010787316.1, 266 aa)
- ThiE, Thiamine monophosphate synthase (COG0352; EC 2.5.1.3): HAPS_RS08950 (WP_010787315.1, 220 aa)
- ThiI, Adenylyl- and sulfurtransferase ThiI (COG0301; EC 2.8.1.4): HAPS_RS01070 (WP_012621612.1, 483 aa)
- ThiL, Thiamine monophosphate kinase (COG0611; EC 2.7.4.16): HAPS_RS11125 (WP_015940162.1, 322 aa)
- ThiM, Hydroxyethylthiazole kinase (COG2145; EC 2.7.1.50): HAPS_RS08960 (WP_010787317.1, 269 aa)
Not found in this genome: ThiC (COG0422), ThiS (COG2104), ThiG (COG2022), ThiH (COG1060), ThiN (COG1564), ThiR (COG1992)
